Gut microbiome atlas model msp_1253: Butanoate metabolism
Organism: unclassified Clostridiales 2 (metagenomic species pangenome msp_1253)
5 reactions.
The model file names no subsystems; reactions are grouped by the subsystem or pathway that their identifiers have in BiGG, VMH, KEGG or MetaCyc, so a group may be only a fragment of its pathway.

1. butyraldehyde:NAD+ oxidoreductase (CoA-acetylating) (rxn00869), EC 1.2.1.10, 1.2.1.57
   NAD + CoA + Butanal => NADH + H+ + Butyryl-CoA  (cytosol)

2. 4-Hydroxybutanoate:NAD+ oxidoreductase (rxn01201), EC 1.1.1.61
   NADH + H+ + 4-Oxobutanoate => NAD + 4-Hydroxybutanoate  (cytosol)

3. acetyl-CoA: 4-hydroxybutanoate CoA transferase (rxn03641), EC 2.8.3.-
   Acetyl-CoA + 4-Hydroxybutanoate <=> Acetate + 4-Hydroxybutyryl-CoA  (cytosol)

4. 4-hydroxybutyryl-CoA dehydratase (rxn03642), EC 4.2.1.120
   4-Hydroxybutyryl-CoA <=> H2O + 3-Butenoyl-CoA  (cytosol)

5. Vinylacetyl-CoA delta3-delta2-isomerase (rxn02171), EC 5.3.3.3
   3-Butenoyl-CoA <=> Crotonyl-CoA  (cytosol)